Organism: Companilactobacillus mindensis DSM 14500. Proteins placed by automatic annotation (unreviewed entries).

Sub-pathway: AMP from IMP
Step 1 of 2: adenylosuccinate synthase (EC 6.3.4.4). Genes: purA (FD29_GL000009, A0A0R1QM34)
  IMP + L-aspartate + GTP = N(6)-(1,2-dicarboxyethyl)-AMP + GDP + phosphate + 2 H(+) [RHEA:15753]
Step 2 of 2: adenylosuccinate lyase (EC 4.3.2.2). Genes: FD29_GL001323 (A0A0R1QPC1)
  (2S)-2-[5-amino-1-(5-phospho-beta-D-ribosyl)imidazole-4-carboxamido]succinate = 5-amino-1-(5-phospho-beta-D-ribosyl)imidazole-4-carboxamide + fumarate [RHEA:23920]
  N(6)-(1,2-dicarboxyethyl)-AMP = fumarate + AMP [RHEA:16853]

Pathway: AMP biosynthesis via de novo pathway (purine metabolism) in Companilactobacillus mindensis DSM 14500.
